Organism: Mus musculus
Source: Rat Genome Database disease ontology annotations
Evidence codes: ISO sequence orthology

Genes annotated directly (1):
- Acta1 (actin alpha 1, skeletal muscle): ISO from OMIM; ISO from ClinVar PMID:10508519

Disease: congenital myopathy 2C
A congenital myopathy that is characterized by severe congenital weakness usually resulting in death from respiratory failure in the first year or so of life and that has material basis in heterozygous mutation in the ACTA1 gene on chromosome 1q42. Heterozygous mutation in the ACTA1 gene can also cause autosomal dominant typical congenital myopathy-2A (CMYP2A). Biallelic mutation in the ACTA1 gene causes autosomal recessive severe infantile congenital myopathy-2B (CMYP2B).
Identifier: DOID:0081340
Synonyms: autosomal dominant severe infantile congenital myopathy 2C; CMYO2C; CMYP2C
Parent terms: is a autosomal dominant disease; is a congenital myopathy
